MapMan bin: Cell wall organisation > cutin and suberin > cuticular lipid formation > very-long-chain fatty acyl omega-hydroxylase (CYP86B)
Species: Panicum hallii
Database: MapMan bin assignment (PLAZA 5.0)
Identifier: 21.9.1.3
Parent bin: Cell wall organisation > cutin and suberin > cuticular lipid formation

Genes assigned to this bin (1):
- Pahal.9G213600
